L-arginine degradation I (arginase pathway) in Pleurocladia lacustris
Subsystem of phaeogem Pleurocladia lacustris, a genome-scale metabolic model of Pleurocladia lacustris. It holds 3 reactions and 3 genes.

1. L-Arginine amidinohydrolase (ARGINASE-RXN)
   H2O + L-arginine <=> urea + L-ornithine  (cytosol)
   Genes: P_lacustris_contig29_8354_1

2. Ornithine--oxo-glutarate aminotransferase (ORNITHINE-GLU-AMINOTRANSFERASE-RXN)
   L-ornithine + 2-oxoglutarate <=> L-glutamate + L-glutamate-5-semialdehyde  (cytosol)
   Genes: P_lacustris_contig1366_2588_1

3. L-Glutamate 5-semialdehyde:NAD+ oxidoreductase (RXN-14116)
   L-glutamate-5-semialdehyde + H2O + NAD+ => L-glutamate + NADH + 2 H+  (cytosol)
   Genes: P_lacustris_contig1139_1097_1

Genes: P_lacustris_contig29_8354_1, P_lacustris_contig1366_2588_1, P_lacustris_contig1139_1097_1